Phosphatidylethanolamine biosynthesis in Suttonella indologenes

Class: Phospholipid metabolism. Proteins placed by automatic annotation (unreviewed entries).

Sub-pathway: phosphatidylethanolamine from CDP-diacylglycerol
Step 2 of 2: phosphatidylserine decarboxylase (EC 4.1.1.65). Genes: psd (NCTC10717_01804, A0A380MZR9)
  a 1,2-diacyl-sn-glycero-3-phospho-L-serine + H(+) = a 1,2-diacyl-sn-glycero-3-phosphoethanolamine + CO2 [RHEA:20828]
